Coenzyme metabolism > tetrahydrofolate metabolism > pterin biosynthesis > Nudix-type hydrolase
Allium sativum, MapMan bin assignment (PLAZA 5.0)

Identifier: 7.5.2.2
Parent bin: Coenzyme metabolism > tetrahydrofolate metabolism > pterin biosynthesis

Genes assigned to this bin (1):
- Asa8G05665
